One subsystem of EMBL GEMs Rhodoferax ferrireducens T118 DSM 15236, a genome-scale metabolic model of Rhodoferax ferrireducens T118 DSM 15236: 7 reactions and 5 genes.
The model file names no subsystems; reactions are grouped by the subsystem or pathway that their identifiers have in BiGG, VMH, KEGG or MetaCyc, so a group may be only a fragment of its pathway.

1. Aldehyde dehydrogenase  propanal  NAD
   H2O + NAD+ + Propanal => 2 H+ + NADH + Propionate (n-C3:0)  (cytosol)
   Genes: WP_011463300.1

2. FORAMD, EC 3.5.1.49
   H2O + Formamide => Formate + Ammonium  (cytosol)
   Genes: WP_041790522.1

3. Galactarate dehydratase, EC 4.2.1.42
   D Galactarate => H2O + 5 Dehydro 4 deoxy D glucarate  (cytosol)
   Genes: WP_011463338.1

4. 5 dehydro 4 deoxyglucarate aldolase, EC 4.1.2.20
   5 Dehydro 4 deoxy D glucarate => Pyruvate + 2 Hydroxy 3 oxopropanoate  (cytosol)

5. 2 hydroxy 3 oxopropionate reductase  NAD, EC 1.1.1, 1.1.1.60
   (R)-Glycerate + NAD+ <=> H+ + NADH + 2 Hydroxy 3 oxopropanoate  (cytosol)
   Genes: WP_011466138.1

6. Methyl cis aconitase
   2-Methylcitrate <=> Methylisocitrate  (cytosol)

7. Tartrate decarboxylase, EC 4.1.1.73
   H+ + L-tartrate => CO2 + (R)-Glycerate  (cytosol)
   Genes: WP_041790043.1

Subsystem: Carbohydrates and related molecules